Solute transport > carrier-mediated transport > APC superfamily > APC family > amino acid transporter (LAT)
Brassica oleracea, MapMan bin assignment (PLAZA 5.0)

Identifier: 24.2.3.5.1
Parent bin: Solute transport > carrier-mediated transport > APC superfamily > APC family

Genes assigned to this bin (7):
BolC3t16913H, BolC9t59882H, BolC5t31831H, BolC5t31832H, BolC1t04421H, BolC5t34088H, BolC5t33273H
